Vesicle trafficking > Golgi-ER retrograde trafficking > vesicle tethering > COG tethering complex > component COG5
Medicago truncatula, MapMan bin assignment (PLAZA 5.0)

Identifier: 22.2.3.1.5
Parent bin: Vesicle trafficking > Golgi-ER retrograde trafficking > vesicle tethering > COG tethering complex

Genes assigned to this bin (1):
- Medtr5g091250
